# Lysine degradation - Runella sp. SP2
KEGG pathway rup00310
Organism: Runella sp. SP2 (Prokaryotes > Bacteria > Bacteroidota > Runella)
Derived from the reference map by orthology, which does not show that the pathway is active here.
Class: Metabolism > Amino acid metabolism

Reactions:
- (S)-2-Hydroxyglutarate => 2-Oxoglutarate. (S)-2-Hydroxyglutarate + Quinone <=> 2-Oxoglutarate + Hydroquinone (R12217, EC 1.1.5.13). Catalysed by (S)-2-hydroxyglutarate dehydrogenase: DTQ70_20110.
- Glutaryl-CoA => Crotonoyl-CoA. Glutaryl-CoA + Electron-transferring flavoprotein <=> Crotonoyl-CoA + Reduced electron-transferring flavoprotein + CO2 (R02488, EC 1.3.8.6). Catalysed by glutaryl-CoA dehydrogenase: DTQ70_09340.
- Crotonoyl-CoA => (S)-3-Hydroxybutanoyl-CoA. (S)-3-Hydroxybutanoyl-CoA <=> Crotonoyl-CoA + H2O (R03026, EC 4.2.1.17). Catalysed by 3-hydroxyacyl-CoA dehydrogenase / enoyl-CoA hydratase / 3-hydroxybutyryl-CoA epimerase: DTQ70_11570.
- (S)-3-Hydroxybutanoyl-CoA <=> Acetoacetyl-CoA. (S)-3-Hydroxybutanoyl-CoA + NAD+ <=> Acetoacetyl-CoA + NADH + H+ (R01975, EC 1.1.1.35). Catalysed by 3-hydroxyacyl-CoA dehydrogenase / enoyl-CoA hydratase / 3-hydroxybutyryl-CoA epimerase: DTQ70_11570.
- Acetoacetyl-CoA => Acetyl-CoA. 2 Acetyl-CoA <=> CoA + Acetoacetyl-CoA (R00238, EC 2.3.1.9). Catalysed by acetyl-CoA C-acetyltransferase: DTQ70_24520, DTQ70_11205.
- L-2-Aminoadipate 6-semialdehyde <=> L-2-Aminoadipate (R13037). Catalysed by L-aminoadipate-semialdehyde dehydrogenase: DTQ70_04540.
- [Dihydrolipoyllysine-residue succinyltransferase] S-glutaryldihydrolipoyllysine => Glutaryl-CoA. Glutaryl-CoA + Enzyme N6-(dihydrolipoyl)lysine <=> CoA + [Dihydrolipoyllysine-residue succinyltransferase] S-glutaryldihydrolipoyllysine (R02571, EC 2.3.1.61). Catalysed by 2-oxoglutarate dehydrogenase E2 component (dihydrolipoamide succinyltransferase): DTQ70_18800, DTQ70_07530.
- Enzyme N6-(dihydrolipoyl)lysine => Enzyme N6-(lipoyl)lysine. Enzyme N6-(dihydrolipoyl)lysine + NAD+ <=> Enzyme N6-(lipoyl)lysine + NADH + H+ (R07618, EC 1.8.1.4). Catalysed by dihydrolipoyl dehydrogenase: lpdA (DTQ70_18795), lpdA (DTQ70_26070).
- (S)-5-Amino-3-oxohexanoic acid => Acetoacetate + L-3-Aminobutyryl-CoA. (S)-5-Amino-3-oxohexanoic acid + Acetyl-CoA <=> L-3-Aminobutyryl-CoA + Acetoacetate (R10564, EC 2.3.1.247). Catalysed by 3-keto-5-aminohexanoate cleavage enzyme: DTQ70_03735.
- 4-Trimethylammoniobutanal => 4-Trimethylammoniobutanoate. 4-Trimethylammoniobutanal + NAD+ + H2O <=> 4-Trimethylammoniobutanoate + NADH + H+ (R03283, EC 1.2.1.3). Catalysed by aldehyde dehydrogenase (NAD+): DTQ70_01400.
